Organism: Sorghum bicolor
Source: MapMan bin assignment (PLAZA 5.0)

Genes assigned to this bin (2):
- LOC8068468 (V-type proton ATPase subunit D)
- Sobic.007G056400

MapMan bin: Solute transport > primary active transport > V-type ATPase complex > peripheral V1 subcomplex > subunit D
Identifier: 24.1.1.2.4
Parent bin: Solute transport > primary active transport > V-type ATPase complex > peripheral V1 subcomplex
